Organism: Aggregatibacter segnis ATCC 33393. Proteins placed by automatic annotation (unreviewed entries).

Sub-pathway: D-glyceraldehyde 3-phosphate and glycerone phosphate from D-glucose
Step 2 of 4: glucose-6-phosphate isomerase (EC 5.3.1.9). Genes: pgi (HMPREF9064_1042, E6KY10)
  alpha-D-glucose 6-phosphate = beta-D-fructose 6-phosphate [RHEA:11816]
Step 3 of 4: 6-phosphofructokinase (EC 2.7.1.11). Genes: pfkA (HMPREF9064_1484, E6KZE2)
  beta-D-fructose 6-phosphate + ATP = beta-D-fructose 1,6-bisphosphate + ADP + H(+) [RHEA:16109]
Step 4 of 4: fructose-bisphosphate aldolase (EC 4.1.2.13). Genes: fbaB (HMPREF9064_0185, E6KVK3)
  beta-D-fructose 1,6-bisphosphate = D-glyceraldehyde 3-phosphate + dihydroxyacetone phosphate [RHEA:14729]

Sub-pathway: D-glyceraldehyde 3-phosphate from glycerone phosphate
Step 1 of 1: triose-phosphate isomerase (EC 5.3.1.1). Genes: tpiA (HMPREF9064_0346, E6KW14)
  D-glyceraldehyde 3-phosphate = dihydroxyacetone phosphate [RHEA:18585]

Sub-pathway: pyruvate from D-glyceraldehyde 3-phosphate
Step 2 of 5: phosphoglycerate kinase (EC 2.7.2.3). Genes: pgk (HMPREF9064_0186, E6KVK4)
  (2R)-3-phosphoglycerate + ATP = (2R)-3-phospho-glyceroyl phosphate + ADP [RHEA:14801]
Step 3 of 5: phosphoglycerate mutase (2,3-diphosphoglycerate-dependent) (EC 5.4.2.11); phosphoglycerate mutase (2,3-diphosphoglycerate-independent) (EC 5.4.2.12). Genes: gpm (HMPREF9064_0054, E6KV72)
  (2R)-2-phosphoglycerate = (2R)-3-phosphoglycerate [RHEA:15901]
Step 4 of 5: phosphopyruvate hydratase (EC 4.2.1.11). Genes: ppx3 (HMPREF9064_1759, E6L027)
  (2R)-2-phosphoglycerate = phosphoenolpyruvate + H2O [RHEA:10164]
Step 5 of 5: pyruvate kinase (EC 2.7.1.40). Genes: pyk (HMPREF9064_0972, E6KXU0)
  pyruvate + ATP = phosphoenolpyruvate + ADP + H(+) [RHEA:18157]

Pathway: glycolysis (carbohydrate degradation) in Aggregatibacter segnis ATCC 33393.
